# Chromatin organisation > post-translational histone modification > histone acetylation > NuA4 histone acetyltransferase complex > assembly platform

Organism: Pisum sativum
Source: MapMan bin assignment (PLAZA 5.0)

Chromatin organisation > post-translational histone modification > histone acetylation > NuA4 histone acetyltransferase complex > assembly platform > platform component EAF1 (4):
Psat2g110360, Psat3g145600, Psat5g238800, Psat5g238960

Chromatin organisation > post-translational histone modification > histone acetylation > NuA4 histone acetyltransferase complex > assembly platform > assembly platform component TRA1 (1):
- Psat2g154720

Identifier: 12.3.1.1.2
Parent bin: Chromatin organisation > post-translational histone modification > histone acetylation > NuA4 histone acetyltransferase complex
Child terms with annotated genes: Chromatin organisation > post-translational histone modification > histone acetylation > NuA4 histone acetyltransferase complex > assembly platform > platform component EAF1 (4); Chromatin organisation > post-translational histone modification > histone acetylation > NuA4 histone acetyltransferase complex > assembly platform > assembly platform component TRA1 (1)
